Phosphotransferase system (PTS) - Thioploca ingrica
KEGG pathway tig02060
Organism: Thioploca ingrica (Prokaryotes > Bacteria > other Gammaproteobacteria > Thioploca)
Genes are placed on KEGG's reference pathway by orthology. The organism may not use every step.
Class: Environmental Information Processing > Membrane transport

## Interactions and regulation (reference wiring, genes placed by orthology)
- THII_2907 [ptsI] activates THII_2908 [ptsH] by phosphorylation.
- THII_2908 [ptsH] activates THII_2909 [manXa] by phosphorylation.
- THII_2909 [manXa] is linked to D-Mannose 6-phosphate (relation type not given).
- D-Mannose is linked to THII_2909 [manXa] (relation type not given).
- Nitrogen is linked to THII_1252 [ptsN] (relation type not given).

## Genes
- THII_2907: phosphoenolpyruvate-protein phosphotransferase [K08483; EC 2.7.3.9]
- THII_2908: phosphotransferase system HPr family protein [K02784]
- THII_2909: phosphotransferase system, mannose/fructose-specific component IIA [K02793; EC 2.7.1.191]
- THII_1252: PTS IIA-like nitrogen-regulatory protein PtsN [K02806; EC 2.7.1.-]
